# Bostr.19424s0976 targets

Organism: Boechera stricta
Source: PlantRegMap
Method: promoter scan with the factor's binding motif, no further support

Genes with the motif in their promoter (238):
Bostr.0124s0001, Bostr.0556s0002, Bostr.0556s0010, Bostr.0556s0021, Bostr.0556s0094, Bostr.0556s0127, Bostr.0556s0128, Bostr.0556s0201, Bostr.0556s0245, Bostr.0556s0275, Bostr.0556s0299, Bostr.0556s0300, Bostr.0556s0326, Bostr.0556s0693, Bostr.0568s0097, Bostr.0568s0161, Bostr.0568s0166, Bostr.0568s0246, Bostr.0568s0429, Bostr.0597s0190, Bostr.0597s0192, Bostr.0697s0072, Bostr.0941s0001, Bostr.10040s0023, Bostr.10040s0102,
Bostr.10040s0174, Bostr.10040s0208, Bostr.10040s0211, Bostr.10040s0254, Bostr.10058s0017, Bostr.10064s0025, Bostr.10199s0023, Bostr.10273s0160, Bostr.10273s0361, Bostr.1040s0084, Bostr.10689s0092, Bostr.11568s0003, Bostr.11793s0019, Bostr.11793s0044, Bostr.12468s0001, Bostr.12645s0027, Bostr.13083s0020, Bostr.13129s0196, Bostr.13129s0253, Bostr.13129s0445, Bostr.13158s0004, Bostr.13158s0051, Bostr.13158s0149, Bostr.13158s0235, Bostr.13158s0347,
Bostr.13671s0104, Bostr.13671s0473, Bostr.14289s0001, Bostr.1460s0017, Bostr.1460s0181, Bostr.1460s0206, Bostr.1460s0207, Bostr.15089s0001, Bostr.15654s0029, Bostr.15697s0133, Bostr.15697s0136, Bostr.15697s0268, Bostr.15774s0121, Bostr.15774s0174, Bostr.15774s0225, Bostr.15774s0251, Bostr.15774s0302, Bostr.16335s0034, Bostr.16335s0035, Bostr.16335s0068, Bostr.17775s0013, Bostr.18351s0211, Bostr.18351s0320, Bostr.18351s0368, Bostr.18351s0396,
Bostr.18351s0426, Bostr.18473s0019, Bostr.18473s0046, Bostr.18473s0048, Bostr.18473s0177, Bostr.18473s0233, Bostr.18473s0316, Bostr.18473s0363, Bostr.18473s0388, Bostr.19046s0043, Bostr.19046s0044, Bostr.19424s0042, Bostr.19424s0043, Bostr.19424s0287, Bostr.19424s0572, Bostr.19424s0862, Bostr.19424s1016, Bostr.19427s0011, Bostr.19427s0013, Bostr.20129s0096, Bostr.20129s0181, Bostr.20129s0202, Bostr.20129s0230, Bostr.20129s0389, Bostr.20129s0403,
Bostr.20129s0448, Bostr.2021s0060, Bostr.2021s0074, Bostr.2021s0094, Bostr.2021s0128, Bostr.20505s0113, Bostr.20903s0154, Bostr.22157s0126, Bostr.22628s0001, Bostr.23794s0139, Bostr.23794s0189, Bostr.23794s0251, Bostr.23794s0362, Bostr.23794s0438, Bostr.24355s0001, Bostr.24513s0132, Bostr.25219s0031, Bostr.25219s0178, Bostr.25219s0386, Bostr.25463s0128, Bostr.25463s0142, Bostr.25542s0088, Bostr.2570s0055, Bostr.2570s0175, Bostr.2570s0193,
Bostr.2570s0335, Bostr.25993s0027, Bostr.25993s0129, Bostr.25993s0218, Bostr.25993s0316, Bostr.25993s0349, Bostr.25993s0380, Bostr.25993s0475, Bostr.25993s0554, Bostr.2618s0003, Bostr.26326s0047, Bostr.26326s0060, Bostr.26527s0002, Bostr.26527s0048, Bostr.26527s0110, Bostr.26527s0144, Bostr.26527s0304, Bostr.26675s0086, Bostr.26675s0102, Bostr.26675s0168, Bostr.26675s0189, Bostr.26675s0320, Bostr.26675s0443, Bostr.26833s0404, Bostr.26833s0406,
Bostr.26833s0548, Bostr.26833s0673, Bostr.26833s0687, Bostr.26833s0870, Bostr.26833s0941, Bostr.26959s0099, Bostr.26959s0345, Bostr.26959s0400, Bostr.27895s0100, Bostr.27895s0147, Bostr.27991s0093, Bostr.27991s0191, Bostr.28574s0001, Bostr.28625s0113, Bostr.28625s0197, Bostr.28625s0198, Bostr.28625s0221, Bostr.28625s0269, Bostr.2902s0042, Bostr.2902s0173, Bostr.2902s0298, Bostr.29044s0029, Bostr.29223s0035, Bostr.29246s0030, Bostr.29268s0008,
Bostr.29514s0046, Bostr.29827s0224, Bostr.29827s0235, Bostr.30275s0100, Bostr.3148s0051, Bostr.3148s0088, Bostr.3148s0230, Bostr.3148s0238, Bostr.3359s0004, Bostr.3359s0024, Bostr.3359s0091, Bostr.3359s0106, Bostr.3359s0170, Bostr.3640s0041, Bostr.3640s0061, Bostr.3640s0108, Bostr.3640s0117, Bostr.3640s0158, Bostr.3877s0061, Bostr.3999s0001, Bostr.4824s0016, Bostr.5022s0106, Bostr.5224s0003, Bostr.6864s0023, Bostr.6864s0086,
Bostr.6864s0190, Bostr.7128s0096, Bostr.7128s0226, Bostr.7128s0251, Bostr.7128s0296, Bostr.7128s0383, Bostr.7128s0594, Bostr.7128s0634, Bostr.7128s0635, Bostr.7128s0668, Bostr.7522s0002, Bostr.7816s0001, Bostr.7867s0079, Bostr.7867s0124, Bostr.7867s0131, Bostr.7867s0218, Bostr.7867s0280, Bostr.7867s0359, Bostr.7867s0361, Bostr.7867s0362, Bostr.7867s0389, Bostr.7867s0412, Bostr.7867s0488, Bostr.7867s0600, Bostr.7867s0636,
Bostr.7867s0925, Bostr.7867s0929, Bostr.7867s0931, Bostr.7867s1453, Bostr.7867s1581, Bostr.7903s0008, Bostr.8111s0005, Bostr.8169s0016, Bostr.8819s0134, Bostr.8819s0138, Bostr.9081s0003, Bostr.9638s0111, Bostr.9638s0126
